Organism: Triticum dicoccoides
Source: MapMan bin assignment (PLAZA 5.0)

Genes assigned to this bin (9):
LOC119302920, LOC119303047, LOC119311603, LOC119311725, LOC119356253, LOC119363250, LOC119365425, TRIDC2AG025380, TRIDC5AG055170

MapMan bin: Solute transport > carrier-mediated transport > MFS superfamily > OCT family > nicotinate transporter (NiaP)
Identifier: 24.2.2.3.1
Parent bin: Solute transport > carrier-mediated transport > MFS superfamily > OCT family
